Pathway: Biosynthesis of various plant secondary metabolites - Novosphingobium pentaromativorans
KEGG pathway npn00999
Organism: Novosphingobium pentaromativorans (Prokaryotes > Bacteria > Alphaproteobacteria > Novosphingobium)
Projected from a reference pathway through KEGG orthologs, so not all of it need apply to this organism.
Class: Metabolism > Biosynthesis of other secondary metabolites

Reactions:
* L-Methionine => S-Adenosyl-L-methionine. Orthophosphate + Diphosphate + S-Adenosyl-L-methionine <=> ATP + L-Methionine + H2O (R00177, EC 2.5.1.6). Catalysed by S-adenosylmethionine synthetase: JI59_12490.
* cis-beta-D-Glucosyl-2-hydroxycinnamate => cis-2-Hydroxycinnamate. cis-beta-D-Glucosyl-2-hydroxycinnamate + H2O <=> cis-2-Hydroxycinnamate + D-Glucose (R04998, EC 3.2.1.21). Catalysed by beta-glucosidase: JI59_21810, JI59_19320, JI59_19325.
* 3-Dehydroshikimate => 3,5-Dehydroshikimate. 3-Dehydroshikimate + NADP+ <=> 3,5-Dehydroshikimate + NADPH + H+ (R12885, EC 1.1.1.25). Catalysed by shikimate dehydrogenase: JI59_11630.
